Pyrimidine catabolism in Pseudomonas fluorescens UK4
Subsystem of AGORA2 Pseudomonas fluorescens UK4, a genome-scale metabolic model of Pseudomonas fluorescens UK4, version 2.01. It holds 16 reactions and 10 genes.
Reactions are grouped by the subsystem they have in other AGORA2 strains.

1. Cytosine Deaminase, EC 3.5.4.1
   cytosine + H2O + H+ → Ammonium + uracil  (cytoplasm)
   Genes: Pseudomonas_fluorescens_UK4__.RAST.CDS.1348

2. Dihydrouracil Dehydrogenase (NADP), EC 1.3.1.2
   5,6-dihydrouracil + NADP+ ⇌ H+ + NADPH + uracil  (cytoplasm)
   Genes: Pseudomonas_fluorescens_UK4__.RAST.CDS.1254

3. Dihydropyrimidinase (5, 6-Dihydrouracil), EC 3.5.2.2
   5,6-dihydrouracil + H2O → N-carbamoyl-beta-alaninate + H+  (cytoplasm)
   Genes: Pseudomonas_fluorescens_UK4__.RAST.CDS.1252

4. B-Ureidopropionase, EC 3.5.1.6
   N-carbamoyl-beta-alaninate + H2O + 2 H+ → beta-alanine + CO2 + Ammonium  (cytoplasm)
   Genes: Pseudomonas_fluorescens_UK4__.RAST.CDS.147 or Pseudomonas_fluorescens_UK4__.RAST.CDS.1248

5. Dihydropyrimidinase (Dihydrothymine), EC 3.5.2.2
   5,6-dihydrothymine + H2O → 3-Ureidoisobutyrate + H+  (cytoplasm)
   Genes: Pseudomonas_fluorescens_UK4__.RAST.CDS.1252

6. Beta-Ureidopropionase (D-3-Amino-Isobutanoate Forming)
   3-Ureidoisobutyrate + H2O + 2 H+ → D-3-Amino-isobutanoate + CO2 + Ammonium  (cytoplasm)
   Genes: Pseudomonas_fluorescens_UK4__.RAST.CDS.1248 or Pseudomonas_fluorescens_UK4__.RAST.CDS.147

7. Dihydrothymin Dehydrogenase (NADP), EC 1.3.1.2
   5,6-dihydrothymine + NADP+ ⇌ H+ + NADPH + Thymine  (cytoplasm)
   Genes: Pseudomonas_fluorescens_UK4__.RAST.CDS.1254

8. Thymidine Phosphorylase, EC 2.4.2.2, 2.4.2.4
   phosphate + Thymidine ⇌ 2-Deoxy-D-ribose 1-phosphate + Thymine  (cytoplasm)
   Genes: Pseudomonas_fluorescens_UK4__.RAST.CDS.2564

9. DUTP Diphosphatase, EC 3.6.1.-, 3.6.1.23, 3.6.1.9
   dUTP + H2O → dUMP + H+ + Diphosphate  (cytoplasm)
   Genes: Pseudomonas_fluorescens_UK4__.RAST.CDS.3389

10. 5-Nucleotidase (dUMP), EC 3.1.3.5, 3.1.3.89
   dUMP + H2O → Deoxyuridine + phosphate  (cytoplasm)
   Genes: Pseudomonas_fluorescens_UK4__.RAST.CDS.5463 or Pseudomonas_fluorescens_UK4__.RAST.CDS.4842

11. 5-Methylcytosine aminohydrolase, EC 3.5.4.1
   5-Methylcytosine + H2O + H+ → Ammonium + Thymine  (cytoplasm)
   Genes: Pseudomonas_fluorescens_UK4__.RAST.CDS.1348

12. 5-Nucleotidase (dCMP), EC 3.1.3.5, 3.1.3.89
   dCMP + H2O → Deoxycytidine + phosphate  (cytoplasm)
   Genes: Pseudomonas_fluorescens_UK4__.RAST.CDS.5463

13. 5-Nucleotidase (CMP), EC 3.1.3.5, 3.1.3.91
   CMP + H2O → Cytidine + phosphate  (cytoplasm)
   Genes: Pseudomonas_fluorescens_UK4__.RAST.CDS.5463

14. 5-Nucleotidase (dTMP), EC 3.1.3.35, 3.1.3.5, 3.1.3.89
   dTMP + H2O → phosphate + Thymidine  (cytoplasm)
   Genes: Pseudomonas_fluorescens_UK4__.RAST.CDS.5463

15. P1,P4-Bis(5-nucleosyl)-tetraphosphate nucleotidohydrolase, EC 3.6.1.17
   H2O + P1,P4-Bis(5-uridyl) tetraphosphate; UppppU ⇌ 2 H+ + UMP + UTP  (cytoplasm)
   Genes: Pseudomonas_fluorescens_UK4__.RAST.CDS.2920

16. 5-Nucleotidase (UMP), EC 3.1.3.5
   H2O + UMP → phosphate + Uridine  (cytoplasm)
   Genes: Pseudomonas_fluorescens_UK4__.RAST.CDS.5463